# Sulfur metabolism - Caldicellulosiruptor naganoensis
KEGG pathway cnag00920
Organism: Caldicellulosiruptor naganoensis (Prokaryotes > Bacteria > other Bacillota > Caldicellulosiruptor)
Projected from a reference pathway through KEGG orthologs, so not all of it need apply to this organism.
Only part of this genome's gene assignments is listed here.
Class: Metabolism > Energy metabolism

[Cysteine biosynthesis, serine => cysteine (module M00021, complete in this genome)]
1. L-Serine => O-Acetyl-L-serine. L-Serine + Acetyl-CoA <=> O-Acetyl-L-serine + CoA (R00586, EC 2.3.1.30). Catalysed by serine O-acetyltransferase: cysE (OTJ99_000469).
2. O-Acetyl-L-serine + Hydrogen sulfide => L-Cysteine. O-Acetyl-L-serine + Hydrogen sulfide <=> L-Cysteine + Acetate (R00897, EC 2.5.1.47). Catalysed by cysteine synthase: cysK (OTJ99_001571).

[Further reactions]
* 3'-Phosphoadenylyl sulfate => Adenylyl sulfate. 3'-Phosphoadenylyl sulfate + H2O <=> Adenylyl sulfate + Orthophosphate (R00508, EC 3.1.3.7). Catalysed by bifunctional oligoribonuclease and PAP phosphatase NrnA: OTJ99_001194.
* L-Homoserine => O-Succinyl-L-homoserine. Succinyl-CoA + L-Homoserine <=> CoA + O-Succinyl-L-homoserine (R01777, EC 2.3.1.46). Catalysed by homoserine O-acetyltransferase/O-succinyltransferase: OTJ99_001713.

[Modules complete in this genome]
* Cysteine biosynthesis, serine => cysteine (M00021)
